Thiamine diphosphate biosynthesis in Phytopseudomonas daroniae

Class: Cofactor biosynthesis. Proteins placed by automatic annotation (unreviewed entries).

Sub-pathway: thiamine phosphate from 4-amino-2-methyl-5-diphosphomethylpyrimidine and 4-methyl-5-(2-phosphoethyl)-thiazole
Step 1 of 1: thiamine phosphate synthase (EC 2.5.1.3). Genes: thiE (DNK06_15400, A0A4V2KAL7)
  2-[(2R,5Z)-2-carboxy-4-methylthiazol-5(2H)-ylidene]ethyl phosphate + 4-amino-2-methyl-5-(diphosphooxymethyl)pyrimidine + 2 H(+) = thiamine phosphate + CO2 + diphosphate [RHEA:47844]
  4-methyl-5-(2-phosphooxyethyl)-thiazole + 4-amino-2-methyl-5-(diphosphooxymethyl)pyrimidine + H(+) = thiamine phosphate + diphosphate [RHEA:22328]
  2-(2-carboxy-4-methylthiazol-5-yl)ethyl phosphate + 4-amino-2-methyl-5-(diphosphooxymethyl)pyrimidine + 2 H(+) = thiamine phosphate + CO2 + diphosphate [RHEA:47848]

Sub-pathway: thiamine diphosphate from thiamine phosphate
Step 1 of 1: thiamine-phosphate kinase (EC 2.7.4.16). Genes: thiL (DNK06_24580, A0A4Q9QEP7)
  thiamine phosphate + ATP = thiamine diphosphate + ADP [RHEA:15913]

Not placed at a step:
Member: tRNA uracil 4-sulfurtransferase (EC 2.8.1.4). Genes: thiI (DNK06_08605, A0A4Q9QN43)
  [ThiI sulfur-carrier protein]-S-sulfanyl-L-cysteine + a uridine in tRNA + 2 reduced [2Fe-2S]-[ferredoxin] + ATP + H(+) = [ThiI sulfur-carrier protein]-L-cysteine + a 4-thiouridine in tRNA + 2 oxidized [2Fe-2S]-[ferredoxin] + AMP + diphosphate [RHEA:24176]
  [ThiS sulfur-carrier protein]-C-terminal Gly-Gly-AMP + S-sulfanyl-L-cysteinyl-[cysteine desulfurase] + AH2 = [ThiS sulfur-carrier protein]-C-terminal-Gly-aminoethanethioate + L-cysteinyl-[cysteine desulfurase] + A + AMP + 2 H(+) [RHEA:43340]
Member: phosphomethylpyrimidine synthase (EC 4.1.99.17). Genes: thiC (DNK06_00775, A0A4Q9QRY4)
  5-amino-1-(5-phospho-beta-D-ribosyl)imidazole + S-adenosyl-L-methionine = 4-amino-2-methyl-5-(phosphooxymethyl)pyrimidine + CO + 5'-deoxyadenosine + formate + L-methionine + 3 H(+) [RHEA:24840]
Member: thiazole synthase (EC 2.8.1.10). Genes: thiG (DNK06_18375, A0A4Q9QI58)
  [ThiS sulfur-carrier protein]-C-terminal-Gly-aminoethanethioate + 2-iminoacetate + 1-deoxy-D-xylulose 5-phosphate = [ThiS sulfur-carrier protein]-C-terminal Gly-Gly + 2-[(2R,5Z)-2-carboxy-4-methylthiazol-5(2H)-ylidene]ethyl phosphate + 2 H2O + H(+) [RHEA:26297]
Other members. Genes: DNK06_15395 (A0A4Q9QJU0), thiO (DNK06_08235, A0A4Q9QP60)
